Fatty acid beta-oxidation in Planococcus maritimus

Class: Lipid metabolism. Proteins placed by automatic annotation (unreviewed entries).

Member: 3-hydroxyacyl-CoA dehydrogenase (EC 1.1.1.35). Genes: H1Q58_05705 (A0A7D7RIS3)
  a (3S)-3-hydroxyacyl-CoA + NAD(+) = a 3-oxoacyl-CoA + NADH + H(+) [RHEA:22432]
